MapMan bin: RNA processing > mRNA sequestration > mRNA-binding regulatory factor (UBP1)
Species: Quercus lobata
Database: MapMan bin assignment (PLAZA 5.0)
Identifier: 16.8.3
Parent bin: RNA processing > mRNA sequestration

Genes assigned to this bin (3):
- LOC115988954 (oligouridylate-binding protein 1B)
- QL11p001306
- QL12p025669
